MapMan bin: Photosynthesis > photophosphorylation > ATP synthase complex > peripheral CF1 subcomplex > subunit delta
Species: Cucumis sativus L.
Database: MapMan bin assignment (PLAZA 5.0)
Identifier: 1.1.9.2.4
Parent bin: Photosynthesis > photophosphorylation > ATP synthase complex > peripheral CF1 subcomplex

Genes assigned to this bin (1):
- CsaV3_6G002740
